Phosphatidylcholine biosynthesis in Geotrypetes seraphini

Class: Phospholipid metabolism. Proteins placed by automatic annotation (unreviewed entries).

Sub-pathway: phosphatidylcholine from phosphocholine
Step 1 of 2: choline-phosphate cytidylyltransferase (EC 2.7.7.15). Genes: PCYT1B (A0A6P8RL89), PCYT1A (A0A6P8SEF8)
  phosphocholine + CTP + H(+) = CDP-choline + diphosphate [RHEA:18997]

Not placed at a step:
Member: phosphatidylethanolamine N-methyltransferase (EC 2.1.1.17); phosphatidyl-N-methylethanolamine N-methyltransferase (EC 2.1.1.71). Genes: PEMT (A0A6P8NP37)
  a 1,2-diacyl-sn-glycero-3-phosphoethanolamine + S-adenosyl-L-methionine = a 1,2-diacyl-sn-glycero-3-phospho-N-methylethanolamine + S-adenosyl-L-homocysteine + H(+) [RHEA:11164]
  a 1,2-diacyl-sn-glycero-3-phospho-N-methylethanolamine + S-adenosyl-L-methionine = a 1,2-diacyl-sn-glycero-3-phospho-N,N-dimethylethanolamine + S-adenosyl-L-homocysteine + H(+) [RHEA:32735]
  a 1,2-diacyl-sn-glycero-3-phospho-N,N-dimethylethanolamine + S-adenosyl-L-methionine = a 1,2-diacyl-sn-glycero-3-phosphocholine + S-adenosyl-L-homocysteine + H(+) [RHEA:32739]
  1-hexadecanoyl-2-(4Z,7Z,10Z,13Z,16Z,19Z-docosahexaenoyl)-sn-glycero-3-phospho-N-methylethanolamine + S-adenosyl-L-methionine = 1-hexadecanoyl-2-(4Z,7Z,10Z,13Z,16Z,19Z-docosahexaenoyl)-sn-glycero-3-phospho-N,N-dimethylethanolamine + S-adenosyl-L-homocysteine + H(+) [RHEA:70767]
  1,2-di-(9Z,12Z-octadecadienoyl)-sn-glycero-3-phospho-N-methylethanolamine + S-adenosyl-L-methionine = 1,2-di-(9Z,12Z-octadecadienoyl)-sn-glycero-3-phospho-N,N-dimethylethanolamine + S-adenosyl-L-homocysteine + H(+) [RHEA:70743]
  1-hexadecanoyl-2-(4Z,7Z,10Z,13Z,16Z,19Z-docosahexaenoyl)-sn-glycero-3-phosphoethanolamine + S-adenosyl-L-methionine = 1-hexadecanoyl-2-(4Z,7Z,10Z,13Z,16Z,19Z-docosahexaenoyl)-sn-glycero-3-phospho-N-methylethanolamine + S-adenosyl-L-homocysteine + H(+) [RHEA:70763]
  1,2-di-(9Z,12Z-octadecadienoyl)-sn-glycero-3-phosphoethanolamine + S-adenosyl-L-methionine = 1,2-di-(9Z,12Z-octadecadienoyl)-sn-glycero-3-phospho-N-methylethanolamine + S-adenosyl-L-homocysteine + H(+) [RHEA:70739]
  1,2-di-(9Z-octadecenoyl)-sn-glycero-3-phosphoethanolamine + S-adenosyl-L-methionine = 1,2-di-(9Z-octadecenoyl)-sn-glycero-3-phospho-N-methylethanolamine + S-adenosyl-L-homocysteine + H(+) [RHEA:70619]
  1,2-di-(9Z,12Z,15Z-octadecatrienoyl)-sn-glycero-3-phospho-N-methylethanolamine + S-adenosyl-L-methionine = 1,2-di-(9Z,12Z,15Z-octadecatrienoyl)-sn-glycero-3-phospho-N,N-dimethylethanolamine + S-adenosyl-L-homocysteine + H(+) [RHEA:70755]
  1,2-di-(9Z,12Z,15Z-octadecatrienoyl)-sn-glycero-3-phospho-N,N-dimethylethanolamine + S-adenosyl-L-methionine = 1,2-di-(9Z,12Z,15Z-octadecatrienoyl)-sn-glycero-3-phosphocholine + S-adenosyl-L-homocysteine + H(+) [RHEA:70759]
  1-hexadecanoyl-2-(4Z,7Z,10Z,13Z,16Z,19Z-docosahexaenoyl)-sn-glycero-3-phospho-N,N-dimethylethanolamine + S-adenosyl-L-methionine = 1-hexadecanoyl-2-(4Z,7Z,10Z,13Z,16Z,19Z-docosahexaenoyl)-sn-glycero-3-phosphocholine + S-adenosyl-L-homocysteine + H(+) [RHEA:70771]
  1,2-di-(9Z,12Z,15Z-octadecatrienoyl)-sn-glycero-3-phosphoethanolamine + S-adenosyl-L-methionine = 1,2-di-(9Z,12Z,15Z-octadecatrienoyl)-sn-glycero-3-phospho-N-methylethanolamine + S-adenosyl-L-homocysteine + H(+) [RHEA:70751]
  1,2-di-(9Z,12Z-octadecadienoyl)-sn-glycero-3-phospho-N,N-dimethylethanolamine + S-adenosyl-L-methionine = 1,2-di-(9Z,12Z-octadecadienoyl)-sn-glycero-3-phosphocholine + S-adenosyl-L-homocysteine + H(+) [RHEA:70747]
  1,2-di-(9Z-octadecenoyl)-sn-glycero-3-phospho-N-methylethanolamine + S-adenosyl-L-methionine = 1,2-di-(9Z-octadecenoyl)-sn-glycero-3-phospho-N,N-dimethylethanolamine + S-adenosyl-L-homocysteine + H(+) [RHEA:46112]
  1,2-di-(9Z-octadecenoyl)-sn-glycero-3-phospho-N,N-dimethylethanolamine + S-adenosyl-L-methionine = 1,2-di-(9Z-octadecenoyl)-sn-glycero-3-phosphocholine + S-adenosyl-L-homocysteine + H(+) [RHEA:70623]
Member: phosphatidylethanolamine N-methyltransferase (EC 2.1.1.17); phosphatidyl-N-methylethanolamine N-methyltransferase (EC 2.1.1.71). Genes: PEMT (A0A6P8P739)
  a 1,2-diacyl-sn-glycero-3-phosphoethanolamine + S-adenosyl-L-methionine = a 1,2-diacyl-sn-glycero-3-phospho-N-methylethanolamine + S-adenosyl-L-homocysteine + H(+) [RHEA:11164]
  a 1,2-diacyl-sn-glycero-3-phospho-N,N-dimethylethanolamine + S-adenosyl-L-methionine = a 1,2-diacyl-sn-glycero-3-phosphocholine + S-adenosyl-L-homocysteine + H(+) [RHEA:32739]
  a 1,2-diacyl-sn-glycero-3-phospho-N-methylethanolamine + S-adenosyl-L-methionine = a 1,2-diacyl-sn-glycero-3-phospho-N,N-dimethylethanolamine + S-adenosyl-L-homocysteine + H(+) [RHEA:32735]
  1-hexadecanoyl-2-(4Z,7Z,10Z,13Z,16Z,19Z-docosahexaenoyl)-sn-glycero-3-phosphoethanolamine + S-adenosyl-L-methionine = 1-hexadecanoyl-2-(4Z,7Z,10Z,13Z,16Z,19Z-docosahexaenoyl)-sn-glycero-3-phospho-N-methylethanolamine + S-adenosyl-L-homocysteine + H(+) [RHEA:70763]
  1-hexadecanoyl-2-(4Z,7Z,10Z,13Z,16Z,19Z-docosahexaenoyl)-sn-glycero-3-phospho-N,N-dimethylethanolamine + S-adenosyl-L-methionine = 1-hexadecanoyl-2-(4Z,7Z,10Z,13Z,16Z,19Z-docosahexaenoyl)-sn-glycero-3-phosphocholine + S-adenosyl-L-homocysteine + H(+) [RHEA:70771]
  1,2-di-(9Z,12Z,15Z-octadecatrienoyl)-sn-glycero-3-phosphoethanolamine + S-adenosyl-L-methionine = 1,2-di-(9Z,12Z,15Z-octadecatrienoyl)-sn-glycero-3-phospho-N-methylethanolamine + S-adenosyl-L-homocysteine + H(+) [RHEA:70751]
  1,2-di-(9Z-octadecenoyl)-sn-glycero-3-phospho-N,N-dimethylethanolamine + S-adenosyl-L-methionine = 1,2-di-(9Z-octadecenoyl)-sn-glycero-3-phosphocholine + S-adenosyl-L-homocysteine + H(+) [RHEA:70623]
  1,2-di-(9Z,12Z-octadecadienoyl)-sn-glycero-3-phospho-N-methylethanolamine + S-adenosyl-L-methionine = 1,2-di-(9Z,12Z-octadecadienoyl)-sn-glycero-3-phospho-N,N-dimethylethanolamine + S-adenosyl-L-homocysteine + H(+) [RHEA:70743]
  1,2-di-(9Z-octadecenoyl)-sn-glycero-3-phosphoethanolamine + S-adenosyl-L-methionine = 1,2-di-(9Z-octadecenoyl)-sn-glycero-3-phospho-N-methylethanolamine + S-adenosyl-L-homocysteine + H(+) [RHEA:70619]
  1,2-di-(9Z,12Z-octadecadienoyl)-sn-glycero-3-phospho-N,N-dimethylethanolamine + S-adenosyl-L-methionine = 1,2-di-(9Z,12Z-octadecadienoyl)-sn-glycero-3-phosphocholine + S-adenosyl-L-homocysteine + H(+) [RHEA:70747]
  1,2-di-(9Z-octadecenoyl)-sn-glycero-3-phospho-N-methylethanolamine + S-adenosyl-L-methionine = 1,2-di-(9Z-octadecenoyl)-sn-glycero-3-phospho-N,N-dimethylethanolamine + S-adenosyl-L-homocysteine + H(+) [RHEA:46112]
  1,2-di-(9Z,12Z-octadecadienoyl)-sn-glycero-3-phosphoethanolamine + S-adenosyl-L-methionine = 1,2-di-(9Z,12Z-octadecadienoyl)-sn-glycero-3-phospho-N-methylethanolamine + S-adenosyl-L-homocysteine + H(+) [RHEA:70739]
  1,2-di-(9Z,12Z,15Z-octadecatrienoyl)-sn-glycero-3-phospho-N-methylethanolamine + S-adenosyl-L-methionine = 1,2-di-(9Z,12Z,15Z-octadecatrienoyl)-sn-glycero-3-phospho-N,N-dimethylethanolamine + S-adenosyl-L-homocysteine + H(+) [RHEA:70755]
  1,2-di-(9Z,12Z,15Z-octadecatrienoyl)-sn-glycero-3-phospho-N,N-dimethylethanolamine + S-adenosyl-L-methionine = 1,2-di-(9Z,12Z,15Z-octadecatrienoyl)-sn-glycero-3-phosphocholine + S-adenosyl-L-homocysteine + H(+) [RHEA:70759]
  1-hexadecanoyl-2-(4Z,7Z,10Z,13Z,16Z,19Z-docosahexaenoyl)-sn-glycero-3-phospho-N-methylethanolamine + S-adenosyl-L-methionine = 1-hexadecanoyl-2-(4Z,7Z,10Z,13Z,16Z,19Z-docosahexaenoyl)-sn-glycero-3-phospho-N,N-dimethylethanolamine + S-adenosyl-L-homocysteine + H(+) [RHEA:70767]
